Zpz_sc00911.1.g00260.1.sm.mk targets
Zoysia pacifica, PlantRegMap

Method: promoter motif matches that lie in conserved elements or pass the FunTFBS conservation filter

Targets with a functional binding site (FunTFBS) (8):
Zpz_sc00008.1.g00300.1.sm.mk, Zpz_sc00054.1.g00120.1.sm.mk, Zpz_sc00096.1.g00260.1.sm.mk, Zpz_sc00149.1.g00560.1.sm.mk, Zpz_sc00280.1.g00110.1.am.mk, Zpz_sc01722.1.g00070.1.sm.mk, Zpz_sc04255.1.g00010.1.sm.mk, Zpz_sc05368.1.g00010.1.sm.mk

Targets with a motif in a conserved element (103):
Zpz_sc00001.1.g02500.1.sm.mk, Zpz_sc00004.1.g00620.1.am.mkhc, Zpz_sc00005.1.g00010.1.am.mk, Zpz_sc00016.1.g00460.1.sm.mkhc, Zpz_sc00016.1.g00640.1.sm.mkhc, Zpz_sc00022.1.g00850.1.am.mk, Zpz_sc00032.1.g00200.1.am.mk, Zpz_sc00045.1.g00560.1.am.mk, Zpz_sc00050.1.g00870.1.am.mk, Zpz_sc00050.1.g00970.1.sm.mkhc, Zpz_sc00060.1.g00440.1.sm.mk, Zpz_sc00074.1.g00430.1.sm.mk, Zpz_sc00084.1.g00670.1.am.mk, Zpz_sc00088.1.g00600.1.sm.mk, Zpz_sc00095.1.g00600.1.sm.mkhc, Zpz_sc00096.1.g00670.1.sm.mk, Zpz_sc00113.1.g00230.1.sm.mk, Zpz_sc00130.1.g00550.1.sm.mkhc, Zpz_sc00140.1.g00030.1.am.mk, Zpz_sc00148.1.g00710.1.sm.mkhc, Zpz_sc00160.1.g00010.1.sm.mkhc, Zpz_sc00209.1.g00240.1.sm.mk, Zpz_sc00227.1.g00540.1.sm.mk, Zpz_sc00229.1.g00170.1.am.mk, Zpz_sc00258.1.g00160.1.sm.mkhc,
Zpz_sc00258.1.g00450.1.sm.mkhc, Zpz_sc00263.1.g00190.1.sm.mk, Zpz_sc00267.1.g00010.1.am.mk, Zpz_sc00272.1.g00150.1.sm.mkhc, Zpz_sc00323.1.g00120.1.sm.mk, Zpz_sc00358.1.g00200.1.am.mk, Zpz_sc00366.1.g00390.1.sm.mkhc, Zpz_sc00371.1.g00310.1.sm.mkhc, Zpz_sc00373.1.g00400.1.sm.mk, Zpz_sc00443.1.g00400.1.sm.mk, Zpz_sc00450.1.g00080.1.am.mkhc, Zpz_sc00527.1.g00420.1.am.mkhc, Zpz_sc00540.1.g00110.1.sm.mk, Zpz_sc00543.1.g00300.1.am.mk, Zpz_sc00546.1.g00120.1.es.mkhc, Zpz_sc00546.1.g00250.1.sm.mkhc, Zpz_sc00553.1.g00170.1.sm.mkhc, Zpz_sc00576.1.g00110.1.am.mk, Zpz_sc00579.1.g00080.1.am.mk, Zpz_sc00595.1.g00080.1.am.mk, Zpz_sc00631.1.g00230.1.am.mk, Zpz_sc00695.1.g00030.1.sm.mk, Zpz_sc00695.1.g00040.1.am.mk, Zpz_sc00712.1.g00020.1.am.mk, Zpz_sc00740.1.g00230.1.am.mk,
Zpz_sc00743.1.g00010.1.sm.mk, Zpz_sc00796.1.g00210.1.am.mk, Zpz_sc00841.1.g00080.1.sm.mk, Zpz_sc00876.1.g00120.1.am.mk, Zpz_sc00943.1.g00090.1.am.mk, Zpz_sc00957.1.g00030.1.am.mkhc, Zpz_sc00987.1.g00090.1.es.mkhc, Zpz_sc01108.1.g00080.1.sm.mk, Zpz_sc01133.1.g00060.1.am.mk, Zpz_sc01264.1.g00170.1.sm.mk, Zpz_sc01334.1.g00100.1.am.mk, Zpz_sc01354.1.g00020.1.sm.mk, Zpz_sc01398.1.g00010.1.sm.mk, Zpz_sc01462.1.g00030.1.sm.mk, Zpz_sc01592.1.g00040.1.am.mk, Zpz_sc01597.1.g00050.1.am.mk, Zpz_sc01825.1.g00070.1.sm.mkhc, Zpz_sc01827.1.g00020.1.am.mkhc, Zpz_sc01985.1.g00060.1.sm.mk, Zpz_sc02103.1.g00040.1.am.mk, Zpz_sc02174.1.g00040.1.am.mk, Zpz_sc02174.1.g00050.1.am.mk, Zpz_sc02188.1.g00010.1.sm.mk, Zpz_sc02240.1.g00090.1.am.mkhc, Zpz_sc02245.1.g00070.1.es.mkhc,
Zpz_sc02307.1.g00040.1.sm.mk, Zpz_sc02317.1.g00010.1.sm.mkhc, Zpz_sc02416.1.g00050.1.sm.mkhc, Zpz_sc02593.1.g00040.1.sm.mk, Zpz_sc02657.1.g00030.1.sm.mk, Zpz_sc02720.1.g00080.1.am.mk, Zpz_sc02720.1.g00090.1.am.mk, Zpz_sc02901.1.g00050.1.am.mkhc, Zpz_sc02914.1.g00040.1.am.mk, Zpz_sc02916.1.g00010.1.sm.mk, Zpz_sc02925.1.g00050.1.am.mk, Zpz_sc02929.1.g00020.1.am.mk, Zpz_sc02984.1.g00020.1.sm.mk, Zpz_sc03028.1.g00040.1.am.mk, Zpz_sc03273.1.g00020.1.am.mk, Zpz_sc03351.1.g00030.1.am.mk, Zpz_sc03469.1.g00020.1.sm.mkhc, Zpz_sc03573.1.g00010.1.am.mkhc, Zpz_sc03708.1.g00020.1.am.mk, Zpz_sc03981.1.g00050.1.am.mk, Zpz_sc03981.1.g00060.1.sm.mk, Zpz_sc04021.1.g00030.1.am.mk, Zpz_sc04177.1.g00020.1.am.mk, Zpz_sc04189.1.g00040.1.am.mk, Zpz_sc04299.1.g00050.1.am.mk,
Zpz_sc04427.1.g00040.1.am.mk, Zpz_sc04638.1.g00010.1.sm.mkhc, Zpz_sc04664.1.g00020.1.sm.mk
